A KEGG organism pathway
Organism: Hermetia illucens (black soldier fly) (Eukaryotes > Animals > Insects > Diptera)
Genes are placed on KEGG's reference pathway by orthology. The organism may not use every step.

## Reaction sequence 1
(1) L-Glutamate => gamma-L-Glutamyl-L-cysteine. ATP + L-Glutamate + L-Cysteine <=> ADP + Orthophosphate + gamma-L-Glutamyl-L-cysteine (R00894, EC 6.3.2.2). Catalysed by glutamate---cysteine ligase catalytic subunit: Gclc (119659220); glutamate---cysteine ligase regulatory subunit: Gclm (119655469).
(2) gamma-L-Glutamyl-L-cysteine => Glutathione. ATP + gamma-L-Glutamyl-L-cysteine + Glycine <=> ADP + Orthophosphate + Glutathione (R00497, EC 6.3.2.3). Catalysed by glutathione synthase: 119657481.

## Further reactions
- gamma-L-Glutamyl-L-cysteine => L-Cysteine + 5-Oxoproline. gamma-L-Glutamyl-L-cysteine <=> 5-Oxoproline + L-Cysteine (R02743, EC 4.3.2.9). Catalysed by gamma-glutamylcyclotransferase: 119648226.
- 5-Oxoproline => L-Glutamate. ATP + 5-Oxoproline + 2 H2O <=> ADP + Orthophosphate + L-Glutamate (R00251, EC 3.5.2.9). Catalysed by 5-oxoprolinase (ATP-hydrolysing): 119654182.
- Glutathione => Glutathione disulfide. Hydrogen peroxide + 2 Glutathione <=> Glutathione disulfide + 2 H2O (R00274, EC 1.11.1.9). Catalysed by glutathione peroxidase: Gtpx (119647472).
- Glutathione => Cys-Gly + L-Glutamate. Glutathione + H2O <=> Cys-Gly + L-Glutamate (R00494, EC 3.4.19.13). Catalysed by gamma-glutamyltranspeptidase / glutathione hydrolase / leukotriene-C4 hydrolase: 119657544, 119658118, 119658337.
- Cys-Gly => Glycine + L-Cysteine. Cys-Gly + H2O <=> L-Cysteine + Glycine (R00899, EC 3.4.11.1, 3.4.11.2). Catalysed by leucyl aminopeptidase: Dip-B (119653505); aminopeptidase N: superdeath (119650601), 119651388, 119657015, 119657379; cytosol aminopeptidase: 119648349, 119651339, 119651606, 119654474.
- Glutathione + L-Amino acid => (5-L-Glutamyl)-L-amino acid + Cys-Gly. Glutathione + L-Amino acid <=> Cys-Gly + (5-L-Glutamyl)-L-amino acid (R01262, EC 2.3.2.2). Catalysed by gamma-glutamyltranspeptidase / glutathione hydrolase / leukotriene-C4 hydrolase: 119657544, 119658118, 119658337.
- (5-L-Glutamyl)-L-amino acid <=> 5-Oxoproline + L-Amino acid (R03749, EC 4.3.2.9). Catalysed by gamma-glutamylcyclotransferase: 119648226.
- RX + Glutathione => R-S-Glutathione. RX + Glutathione <=> Halide + R-S-Glutathione (R03522, EC 2.5.1.18). Catalysed by glutathione S-transferase: 119646741, 119648229, 119648365, 119648744, 119648745, 119648746, 119648747, 119648748, 119648749, 119649263, 119649467, 119649468, 119649709, 119649710, 119650050, 119650240, 119650963, 119651265, 119651266, gfzf (119652625), GstD11 (119652651), 119654705, 119654706, 119654707, 119654836, 119655113, 119655766, 119657205, 119657417, 119657634, GstT4 (119657738), 119657985, 119658236, GstE14 (119658347), GstE12 (119659919), 119659930, 119659938; prostaglandin-H2 D-isomerase / glutathione transferase: GstS1 (119656068).
- R-S-Glutathione => R-S-Cysteinylglycine + L-Glutamate. R-S-Glutathione + H2O <=> R-S-Cysteinylglycine + L-Glutamate (R03916, EC 2.3.2.2). Catalysed by gamma-glutamyltranspeptidase / glutathione hydrolase / leukotriene-C4 hydrolase: 119657544, 119658118, 119658337.
- R-S-Cysteinylglycine => S-Substituted L-cysteine + Glycine. R-S-Cysteinylglycine + H2O <=> S-Substituted L-cysteine + Glycine (R04951, EC 3.4.11.1, 3.4.11.2). Catalysed by leucyl aminopeptidase: Dip-B; aminopeptidase N: superdeath, 119651388, 119657015, 119657379; cytosol aminopeptidase: 119648349, 119651339, 119651606, 119654474.
- Glutathione <=> Cys-Gly + 5-Oxoproline (R11861, EC 4.3.2.7). Catalysed by glutathione-specific gamma-glutamylcyclotransferase: 119651225, 119659710.
- Glutathione => Glutathione disulfide. 2 Glutathione + ROOH <=> Glutathione disulfide + H2O + ROH (R12578, EC 1.11.1.27). Catalysed by peroxiredoxin 6: Prx6a (119650708).
- Spermidine => Spermine. S-Adenosylmethioninamine + Spermidine <=> 5'-Methylthioadenosine + Spermine (R02869, EC 2.5.1.22). Catalysed by spermine synthase: Sms (119648940).
- Tryparedoxin => Tryparedoxin disulfide. 2'-Deoxyribonucleoside diphosphate + Tryparedoxin disulfide + H2O <=> Ribonucleoside diphosphate + Tryparedoxin (R08363, EC 1.17.4.1). Catalysed by ribonucleoside-diphosphate reductase subunit M1: 119646829, RnrL (119661431); ribonucleoside-diphosphate reductase subunit M2: RnrS (119659672).
- Trypanothione => Trypanothione disulfide. 2'-Deoxyribonucleoside diphosphate + Trypanothione disulfide + H2O <=> Ribonucleoside diphosphate + Trypanothione (R08364, EC 1.17.4.1). Catalysed by ribonucleoside-diphosphate reductase subunit M1: 119646829, RnrL; ribonucleoside-diphosphate reductase subunit M2: RnrS.
- NADP+ => NADPH. Isocitrate + NADP+ <=> 2-Oxoglutarate + CO2 + NADPH + H+ (R00267, EC 1.1.1.42). Catalysed by isocitrate dehydrogenase: Idh (119648135), 119653121, 119655936.
- NADP+ => NADPH. 6-Phospho-D-gluconate + NADP+ <=> D-Ribulose 5-phosphate + CO2 + NADPH + H+ (R01528, EC 1.1.1.44). Catalysed by 6-phosphogluconate dehydrogenase: Pgd (119646870).
- NADP+ => NADPH. beta-D-Glucose 6-phosphate + NADP+ <=> D-Glucono-1,5-lactone 6-phosphate + NADPH + H+ (R02736, EC 1.1.1.363, 1.1.1.49). Catalysed by glucose-6-phosphate 1-dehydrogenase: Zw (119660747).
- L-Ornithine => Putrescine. L-Ornithine <=> Putrescine + CO2 (R00670, EC 4.1.1.17). Catalysed by ornithine decarboxylase: 119654765, 119655085.
- Putrescine => Spermidine. S-Adenosylmethioninamine + Putrescine <=> 5'-Methylthioadenosine + Spermidine (R01920, EC 2.5.1.16). Catalysed by spermidine synthase: 119660559, 119660560.
- Cadaverine => Aminopropylcadaverine. S-Adenosylmethioninamine + Cadaverine <=> 5'-Methylthioadenosine + Aminopropylcadaverine (R08359, EC 2.5.1.16). Catalysed by spermidine synthase: 119660559, 119660560.

Name of this pathway: Glutathione metabolism - Hermetia illucens (black soldier fly)
KEGG pathway his00480
Class: Metabolism > Metabolism of other amino acids

## Modules complete in this genome
- Glutathione biosynthesis, glutamate => glutathione (M00118)
